A KEGG organism pathway
Organism: Saccharothrix syringae (Prokaryotes > Bacteria > Actinomycetota > Saccharothrix)
Genes are placed on KEGG's reference pathway by orthology. The organism may not use every step.

## Interactions and regulation (reference wiring, genes placed by orthology)
  Vancomycin is linked to EKG83_05365 [vanSAc] (relation type not given).
  EKG83_05365 [vanSAc] activates EKG83_05370 [vanRAc] by phosphorylation.
  EKG83_05370 [vanRAc] induces expression of vanX, EKG83_05350 [vanH] and vanA.

## Genes
  EKG83_05365: HAMP domain-containing histidine kinase [K18351; EC 2.7.13.3]
  EKG83_05370: response regulator transcription factor [K18352]
  vanX (EKG83_05360): D-Ala-D-Ala dipeptidase VanX [K08641; EC 3.4.13.22]
  EKG83_23265: ATP-grasp domain-containing protein [K01921; EC 6.3.2.4]
  EKG83_40150: D-alanine--D-alanine ligase [K01921; EC 6.3.2.4]
  EKG83_46530: D-alanine--D-alanine ligase [K01921; EC 6.3.2.4]
  EKG83_43670: alanine racemase [K01775; EC 5.1.1.1]
  EKG83_05350: lactate dehydrogenase [K18347; EC 1.1.1.-]
  vanA (EKG83_05355): D-alanine--(R)-lactate ligase [K15739; EC 6.1.2.1]
  murF (EKG83_38775): UDP-N-acetylmuramoyl-tripeptide--D-alanyl-D-alanine ligase [K01929; EC 6.3.2.10]
  EKG83_38770: phospho-N-acetylmuramoyl-pentapeptide-transferase [K01000; EC 2.7.8.13]
  EKG83_26420: UDP-N-acetylglucosamine--N-acetylmuramyl-(pentapeptide) pyrophosphoryl-undecaprenol N-acetylglucosamine transferase [K02563; EC 2.4.1.227]
  murG (EKG83_38755): undecaprenyldiphospho-muramoylpentapeptide beta-N-acetylglucosaminyltransferase [K02563; EC 2.4.1.227]

Name of this pathway: Vancomycin resistance - Saccharothrix syringae
KEGG pathway ssyi01502
Class: Human Diseases > Drug resistance: antimicrobial
